AGORA2 Bacillus timonensis 10403023: Nucleotide salvage pathway
Organism: Bacillus timonensis 10403023
4 reactions and 5 genes.

1. Adenine Phosphoribosyltransferase, EC 2.4.2.7, 2.4.2.8
   Adenine + 5-Phospho-alpha-D-ribose 1-diphosphate => AMP + Diphosphate  (cytosol)
   Genes: g.23344.CDS.974 or g.23344.CDS.3283

2. Guanine Phosphoribosyltransferase, EC 2.4.2.22, 2.4.2.7, 2.4.2.8
   Guanine + 5-Phospho-alpha-D-ribose 1-diphosphate => GMP + Diphosphate  (cytosol)
   Genes: g.23344.CDS.4518

3. Hypoxanthine Phosphoribosyltransferase (Hypoxanthine), EC 2.4.2.8
   Hypoxanthine + 5-Phospho-alpha-D-ribose 1-diphosphate => IMP + Diphosphate  (cytosol)
   Genes: g.23344.CDS.4518

4. uracil phosphoribosyltransferase, EC 2.4.2.9
   5-Phospho-alpha-D-ribose 1-diphosphate + uracil => Diphosphate + UMP  (cytosol)
   Genes: (g.23344.CDS.2612 or g.23344.CDS.171) and g.23344.CDS.171